Pathway: Non-homologous end-joining - Kwoniella dejecticola
KEGG pathway kdj03450
Organism: Kwoniella dejecticola (Eukaryotes > Fungi > Basidiomycetes > Tremellomycetes)
Derived from the reference map by orthology, which does not show that the pathway is active here.
Class: Genetic Information Processing > Replication and repair

## Genes
I303_107361 (28970462): (RefSeq) uncharacterized protein [K03512; EC 2.7.7.7, 4.2.99.-]
I303_104583 (28968139): (RefSeq) uncharacterized protein [K03513; EC 2.7.7.7]
I303_101773 (28965790): flap endonuclease-1 [K04799; EC 3.1.-.-]
I303_100671 (28964374): (RefSeq) uncharacterized protein [K10777; EC 6.5.1.1]
I303_108576 (28970797): (RefSeq) uncharacterized protein [K10777; EC 6.5.1.1]
I303_108208 (28971166): double-strand break repair protein MRE11 [K10865]
I303_105458 (28968800): DNA repair protein RAD50 [K10866; EC 3.6.-.-]
I303_107204 (28970304): ATP-dependent DNA helicase 2 subunit 1 [K10884]
I303_103856 (28967574): ATP-dependent DNA helicase 2 subunit 2 [K10885]
I303_100738 (28964440): DNA cross-link repair 1C protein [K10887; EC 3.1.-.-]
